MapMan bin: Vesicle trafficking > post-Golgi trafficking > vesicle tethering
Species: Oryza sativa ssp. indica
Database: MapMan bin assignment (PLAZA 5.0)
Identifier: 22.3.4
Parent bin: Vesicle trafficking > post-Golgi trafficking
Child terms with annotated genes: Vesicle trafficking > post-Golgi trafficking > vesicle tethering > RAB-GTPase activities (39); Vesicle trafficking > post-Golgi trafficking > vesicle tethering > Golgin-mediated tethering (7); Vesicle trafficking > post-Golgi trafficking > vesicle tethering > RAB-GTPase activation (18); Vesicle trafficking > post-Golgi trafficking > vesicle tethering > RAB-GTPase guanyl-nucleotide exchange (1); Vesicle trafficking > post-Golgi trafficking > vesicle tethering > RAB-GTPase membrane association (17); Vesicle trafficking > post-Golgi trafficking > vesicle tethering > RAB5-RAB7-dependent pathway (11); Vesicle trafficking > post-Golgi trafficking > vesicle tethering > TRAPP-II complex-specific components (5); Vesicle trafficking > post-Golgi trafficking > vesicle tethering > TRAPP-III-complex-specific components (3); Vesicle trafficking > post-Golgi trafficking > vesicle tethering > GARP/EARP complexes (6); Vesicle trafficking > post-Golgi trafficking > vesicle tethering > HOPS/CORVET tethering complexes (8)

Vesicle trafficking > post-Golgi trafficking > vesicle tethering > RAB-GTPase activities (39):
- OsR498G0714353000.01
- OsR498G0307297400.01
- OsR498G0409545800.01
- OsR498G0100468100.01
- OsR498G0613210100.01
- OsR498G0306746900.01
- OsR498G0511252100.01
- OsR498G0204196300.01
- OsR498G0511183500.01
- OsR498G0713855800.01
- OsR498G0204439300.01
- OsR498G1018797700.01
- OsR498G0917162200.01
- OsR498G0509571000.01
- OsR498G0816495600.01
- OsR498G0714816100.01
- OsR498G0511349200.01
- OsR498G0101720100.01
- OsR498G0101881600.01
- OsR498G0101997100.01
- OsR498G1222155700.01
- OsR498G0305224700.01
- OsR498G0101333000.01
- OsR498G0916915900.01
- OsR498G0511184000.01
- OsR498G1018583800.01
- OsR498G0510991600.01
- OsR498G0307284700.01
- OsR498G0307352600.01
- OsR498G0917833300.01
- OsR498G0408641900.01
- OsR498G0612730000.01
- OsR498G0408739900.01
- OsR498G0100269800.01
- OsR498G0509570500.01
- OsR498G0510273200.01
- OsR498G1018838600.01
- OsR498G0102333600.01
- OsR498G0305242200.01

Vesicle trafficking > post-Golgi trafficking > vesicle tethering > Golgin-mediated tethering (7):
- OsR498G1221775200.01
- OsR498G0714276100.01
- OsR498G0815981900.01
- OsR498G0409398600.01
- OsR498G0511332400.01
- OsR498G0306912500.01
- OsR498G0101979800.01

Vesicle trafficking > post-Golgi trafficking > vesicle tethering > RAB-GTPase activation (18):
- OsR498G1019048900.01
- OsR498G0408380900.01
- OsR498G0102281200.01
- OsR498G0204985900.01
- OsR498G0613111400.01
- OsR498G0102546400.01
- OsR498G0204632400.01
- OsR498G0100000700.01
- OsR498G0816469100.01
- OsR498G0815818800.01
- OsR498G0714467900.01
- OsR498G0816077600.01
- OsR498G0917798400.01
- OsR498G0917838600.01
- OsR498G1120144100.01
- OsR498G0511004000.01
- OsR498G1120424800.01
- OsR498G0816572100.01

Vesicle trafficking > post-Golgi trafficking > vesicle tethering > RAB-GTPase guanyl-nucleotide exchange (1):
- OsR498G0612960500.01

Vesicle trafficking > post-Golgi trafficking > vesicle tethering > RAB-GTPase membrane association (17):
- OsR498G0102253600.01
- OsR498G0307023100.01
- OsR498G0305680000.01
- OsR498G0100339800.01
- OsR498G0916762900.01
- OsR498G0510853700.01
- OsR498G0510976700.01
- OsR498G1119296700.01
- OsR498G0816451300.01
- OsR498G0102330000.01
- OsR498G0613173700.01
- OsR498G0100629400.01
- OsR498G1019264900.01
- OsR498G0510406900.01
- OsR498G0511029900.01
- OsR498G0509960000.01
- OsR498G0713969200.01

Vesicle trafficking > post-Golgi trafficking > vesicle tethering > RAB5-RAB7-dependent pathway (11):
OsR498G0613210100.01, OsR498G0102788400.01, OsR498G0306746900.01, OsR498G0816115700.01, OsR498G1018797700.01, OsR498G1222155700.01, OsR498G0305242200.01, OsR498G0613046400.01, OsR498G0305623100.01, OsR498G0917960600.01, OsR498G0307351900.01

Vesicle trafficking > post-Golgi trafficking > vesicle tethering > TRAPP-II complex-specific components (5):
OsR498G0305245700.01, OsR498G0408845300.01, OsR498G0917886400.01, OsR498G1018988500.01, OsR498G1221858600.01

Vesicle trafficking > post-Golgi trafficking > vesicle tethering > TRAPP-III-complex-specific components (3):
OsR498G0307173100.01 OsR498G0204648100.01 OsR498G0204089400.01

Vesicle trafficking > post-Golgi trafficking > vesicle tethering > GARP/EARP complexes (6):
OsR498G0102540800.01, OsR498G0306219200.01, OsR498G0307010100.01, OsR498G0407745900.01, OsR498G1018947300.01, OsR498G1019135500.01

Vesicle trafficking > post-Golgi trafficking > vesicle tethering > HOPS/CORVET tethering complexes (8):
- OsR498G0101716900.01
- OsR498G0202876300.01
- OsR498G0306930600.01
- OsR498G0407700300.01
- OsR498G0407761600.01
- OsR498G0408403100.01
- OsR498G0509566500.01
- OsR498G0815307700.01
